Organism: Salinimonas marina. Proteins placed by automatic annotation (unreviewed entries).

Other members. Genes: gloA (IT774_10350, A0A7S9DVA6)

Pathway: methylglyoxal degradation (secondary metabolite metabolism) in Salinimonas marina.
